One subsystem of 16bestgem Dictyota dichotoma MALE, a genome-scale metabolic model of Dictyota dichotoma: 4 reactions and 14 genes.

1. octanoyl:GcvH transferase
   an octanoyl-[acp] + [glycine cleavage system lipoyl-carrier protein]-L-lysine => a [glycine-cleavage complex H protein] N6-octanoyl-L-lysine + a soluble [acyl-carrier protein] + H+  (cytosol)
   Genes: (D_dichotoma_M_contig53_15821_1 and D_dichotoma_M_contig4674_14628_1) or (D_dichotoma_M_contig76_18434_1) or (D_dichotoma_M_contig110_880_1) or (D_dichotoma_M_contig53_15821_1) or (D_dichotoma_M_contig4674_14628_1) or (D_dichotoma_M_contig932_20061_1)

2. RXN-14950
   2 S-adenosyl-L-methionine + a [glycine-cleavage complex H protein] N6-octanoyl-L-lysine + 2 a sulfurated + 2 a reduced [2Fe-2S] ferredoxin => a [glycine-cleavage complex H protein] N6-[(R)-lipoyl]-L-lysine + 2 L-methionine + 2 5'-deoxyadenosine + 2 an unsulfurated + 2 an oxidized [2Fe-2S] ferredoxin  (cytosol)
   Genes: (D_dichotoma_M_contig280_9686_1) or (D_dichotoma_M_contig345_11718_1) or (D_dichotoma_M_contig1749_5023_1) or (D_dichotoma_M_contig2998_10347_1) or (D_dichotoma_M_contig1560_3921_1) or (D_dichotoma_M_contig2666_9188_1) or (D_dichotoma_M_contig45_14272_1) or (D_dichotoma_M_contig11_849_1) or (D_dichotoma_M_contig1033_366_1) or (D_dichotoma_M_contig1560_3921_1 and D_dichotoma_M_contig1749_5023_1) or (D_dichotoma_M_contig280_9686_1 and D_dichotoma_M_contig345_11718_1) or (D_dichotoma_M_contig4674_14628_1)

3. RXN-14957
   2 S-adenosyl-L-methionine + a [pyruvate dehydrogenase E2 protein] N6-octanoyl-L-lysine + 2 a sulfurated + 2 a reduced [2Fe-2S] ferredoxin => a [pyruvate dehydrogenase E2 protein] N6-lipoyl-L-lysine + 2 L-methionine + 2 5'-deoxyadenosine + 2 an unsulfurated + 2 an oxidized [2Fe-2S] ferredoxin  (cytosol)
   Genes: (D_dichotoma_M_contig2998_10347_1) or (D_dichotoma_M_contig1560_3921_1 and D_dichotoma_M_contig1749_5023_1) or (D_dichotoma_M_contig1033_366_1) or (D_dichotoma_M_contig280_9686_1 and D_dichotoma_M_contig345_11718_1) or (D_dichotoma_M_contig1560_3921_1) or (D_dichotoma_M_contig1749_5023_1) or (D_dichotoma_M_contig45_14272_1) or (D_dichotoma_M_contig280_9686_1) or (D_dichotoma_M_contig11_849_1) or (D_dichotoma_M_contig345_11718_1) or (D_dichotoma_M_contig2666_9188_1) or (D_dichotoma_M_contig4674_14628_1)

4. RXN-14959
   2 S-adenosyl-L-methionine + a [2-oxoglutarate-dehydrogenase E2 protein] N6-octanoyl-L-lysine + 2 a sulfurated + 2 a reduced [2Fe-2S] ferredoxin => a [2-oxoglutarate dehydrogenase E2 protein] N6-lipoyl-L-lysine + 2 L-methionine + 2 5'-deoxyadenosine + 2 an unsulfurated + 2 an oxidized [2Fe-2S] ferredoxin  (cytosol)
   Genes: (D_dichotoma_M_contig1033_366_1) or (D_dichotoma_M_contig1560_3921_1 and D_dichotoma_M_contig1749_5023_1) or (D_dichotoma_M_contig2998_10347_1) or (D_dichotoma_M_contig280_9686_1 and D_dichotoma_M_contig345_11718_1) or (D_dichotoma_M_contig1560_3921_1) or (D_dichotoma_M_contig1749_5023_1) or (D_dichotoma_M_contig45_14272_1) or (D_dichotoma_M_contig280_9686_1) or (D_dichotoma_M_contig11_849_1) or (D_dichotoma_M_contig345_11718_1) or (D_dichotoma_M_contig2666_9188_1) or (D_dichotoma_M_contig4674_14628_1)

Genes: D_dichotoma_M_contig53_15821_1, D_dichotoma_M_contig4674_14628_1, D_dichotoma_M_contig76_18434_1, D_dichotoma_M_contig110_880_1, D_dichotoma_M_contig932_20061_1, D_dichotoma_M_contig280_9686_1, D_dichotoma_M_contig345_11718_1, D_dichotoma_M_contig1749_5023_1, D_dichotoma_M_contig2998_10347_1, D_dichotoma_M_contig1560_3921_1, D_dichotoma_M_contig2666_9188_1, D_dichotoma_M_contig45_14272_1, D_dichotoma_M_contig11_849_1, D_dichotoma_M_contig1033_366_1

Subsystem: lipoate biosynthesis and incorporation (yeast)